Cell wall organisation > cutin and suberin > cuticular lipid formation > alkane-forming pathway > CER1-CER3 alkane-forming complex > aldehyde decarbonylase component CER1
Petunia axillaris, MapMan bin assignment (PLAZA 5.0)

Identifier: 21.9.1.7.1.1
Parent bin: Cell wall organisation > cutin and suberin > cuticular lipid formation > alkane-forming pathway > CER1-CER3 alkane-forming complex

Genes assigned to this bin (5):
Peaxi162Scf00103g02014, Peaxi162Scf00075g01628, Peaxi162Scf00103g02127, Peaxi162Scf00745g00719, Peaxi162Scf00065g01429
